KBase model GCF_000404225.1: Amino sugar and nucleotide sugar metabolism
Organism: Candidatus Methanomassiliicoccus intestinalis Issoire-Mx1
6 reactions and 4 genes.
The model file names no subsystems; reactions are grouped by the subsystem or pathway that their identifiers have in BiGG, VMH, KEGG or MetaCyc, so a group may be only a fragment of its pathway.

1. Acetyl-CoA:D-glucosamine-1-phosphate N-acetyltransferase, EC 2.3.1.157
   Acetyl-CoA + D-Glucosamine1-phosphate -> CoA + H+ + N-Acetyl-D-glucosamine1-phosphate  (cytosol)
   Genes: glmU [H729_RS01280]

2. UTP:N-acetyl-alpha-D-glucosamine-1-phosphate uridylyltransferase, EC 2.7.7.23
   UTP + N-Acetyl-D-glucosamine1-phosphate <-> PPi + UDP-N-acetylglucosamine  (cytosol)
   Genes: glmU [H729_RS01280]

3. UDP-N-acetyl-D-glucosamine 4-epimerase, EC 5.1.3.2, 5.1.3.7
   UDP-N-acetylglucosamine <-> UDP-N-acetyl-D-galactosamine  (cytosol)
   Genes: H729_RS02580 and H729_RS06625

4. Phosphoenolpyruvate:UDP-N-acetyl-D-glucosamine 1-carboxyvinyl-transferase, EC 2.5.1.7
   UDP-N-acetylglucosamine + Phosphoenolpyruvate -> Phosphate + UDP-N-acetylglucosamine enolpyruvate  (cytosol)

5. UDP-N-acetylmuramate:NADP+ oxidoreductase, EC 1.1.1.158, 1.3.1.98
   NADPH + H+ + UDP-N-acetylglucosamine enolpyruvate -> NADP + UDP-MurNAc  (cytosol)

6. D-Glucosamine 1-phosphate 1,6-phosphomutase, EC 5.4.2.10
   D-Glucosamine1-phosphate <-> D-Glucosamine phosphate  (cytosol)
   Genes: glmM [H729_RS01275] and glmM [H729_RS07835]

Genes: H729_RS02580, H729_RS06625, glmU, glmM